Pathway: Pyrimidine metabolism - Sulfitobacter dubius
KEGG pathway sdub00240
Organism: Sulfitobacter dubius (Prokaryotes > Bacteria > Alphaproteobacteria > Sulfitobacter)
Projected from a reference pathway through KEGG orthologs, so not all of it need apply to this organism.
Only part of this genome's gene assignments is listed here.
Class: Metabolism > Nucleotide metabolism

[Pyrimidine degradation, uracil => beta-alanine, thymine => 3-aminoisobutanoate (module M00046, complete in this genome)]
(1) Uracil <=> 5,6-Dihydrouracil. 5,6-Dihydrouracil + NAD+ <=> Uracil + NADH + H+ (R00977, EC 1.3.1.1). Catalysed by dihydropyrimidine dehydrogenase (NAD+) subunit PreA: preA (R1T39_13005).
(2) 5,6-Dihydrouracil <=> 3-Ureidopropionate. 5,6-Dihydrouracil + H2O <=> 3-Ureidopropionate (R02269, EC 3.5.2.2). Catalysed by dihydropyrimidinase: hydA (R1T39_13025).
(3) 3-Ureidopropionate => beta-Alanine. Reaction R00905.
(4) New starting compound: Thymine <=> (R)-5,6-Dihydrothymine. (R)-5,6-Dihydrothymine + NAD+ <=> Thymine + NADH + H+ (R11026, EC 1.3.1.1). Catalysed by dihydropyrimidine dehydrogenase (NAD+) subunit PreA: preA.
(5) (R)-5,6-Dihydrothymine <=> (R)-3-Ureidoisobutyrate. (R)-5,6-Dihydrothymine + H2O <=> (R)-3-Ureidoisobutyrate (R03055, EC 3.5.2.2). Catalysed by dihydropyrimidinase: hydA.
(6) (R)-3-Ureidoisobutyrate => (R)-3-Amino-2-methylpropanoate. Reaction R04666.

[Pyrimidine deoxyribonucleotide biosynthesis, UDP => dTTP (module M00938, partly present)]
(1) UDP => dUDP. Reaction R02018.
(2) dUDP <=> dUTP. ATP + dUDP <=> ADP + dUTP (R02331, EC 2.7.4.6). Catalysed by nucleoside-diphosphate kinase: ndk (R1T39_02760).
(3) dUTP => dUMP. dUTP + H2O <=> dUMP + Diphosphate (R02100, EC 3.6.1.23). Catalysed by dUTP diphosphatase: dut (R1T39_12870).
(4) dUMP => dTMP. Reaction R02101 or R06613.
(5) dTMP => dTDP. ATP + dTMP <=> ADP + dTDP (R02094, EC 2.7.4.9). Catalysed by dTMP kinase: tmk (R1T39_01135).
(6) dTDP <=> dTTP. ATP + dTDP <=> ADP + dTTP (R02093, EC 2.7.4.6). Catalysed by nucleoside-diphosphate kinase: ndk.

[Pyrimidine ribonucleotide biosynthesis, UMP => UDP/UTP,CDP/CTP (module M00052, partly present)]
(1) UMP <=> UDP. ATP + UMP <=> ADP + UDP (R00158, EC 2.7.4.22). Catalysed by uridylate kinase: pyrH (R1T39_04190).
(2) UDP <=> UTP. ATP + UDP <=> ADP + UTP (R00156, EC 2.7.4.6). Catalysed by nucleoside-diphosphate kinase: ndk.
(3) UTP => CTP. Reaction R00571 or R00573.
(4) CTP <=> CDP. ATP + CDP <=> ADP + CTP (R00570, EC 2.7.4.6). Catalysed by nucleoside-diphosphate kinase: ndk.

[Further reactions]
* L-Glutamine => Carbamoyl phosphate. 2 ATP + L-Glutamine + HCO3- + H2O <=> 2 ADP + Orthophosphate + L-Glutamate + Carbamoyl phosphate (R00575, EC 6.3.5.5). Catalysed by carbamoyl-phosphate synthase large subunit: carB (R1T39_07690); carbamoyl-phosphate synthase small subunit: carA (R1T39_05850).
* N-Carbamoyl-L-aspartate <=> (S)-Dihydroorotate. (S)-Dihydroorotate + H2O <=> N-Carbamoyl-L-aspartate (R01993, EC 3.5.2.3). Catalysed by dihydroorotase: pyrC (R1T39_02105), pyrC (R1T39_08155).
* Orotate + 5-Phospho-alpha-D-ribose 1-diphosphate <=> Orotidine 5'-phosphate. Orotidine 5'-phosphate + Diphosphate <=> Orotate + 5-Phospho-alpha-D-ribose 1-diphosphate (R01870, EC 2.4.2.10). Catalysed by orotate phosphoribosyltransferase: R1T39_02100.
* Orotidine 5'-phosphate => UMP. Orotidine 5'-phosphate <=> UMP + CO2 (R00965, EC 4.1.1.23). Catalysed by orotidine-5'-phosphate decarboxylase: pyrF (R1T39_12645).
* Uracil => UMP. UMP + Diphosphate <=> Uracil + 5-Phospho-alpha-D-ribose 1-diphosphate (R00966, EC 2.4.2.9). Catalysed by uracil phosphoribosyltransferase: upp (R1T39_07610).
* UMP => Uridine. UMP + H2O <=> Uridine + Orthophosphate (R00963, EC 3.1.3.5). Catalysed by 5'/3'-nucleotidase: surE (R1T39_05180).
* Uracil <=> Pseudouridine 5'-phosphate. Uracil + D-Ribose 5-phosphate <=> Pseudouridine 5'-phosphate + H2O (R01055, EC 4.2.1.70). Catalysed by pseudouridylate synthase: R1T39_03775.
* dUMP => dUDP. ATP + dUMP <=> ADP + dUDP (R02098, EC 2.7.4.9). Catalysed by dTMP kinase: tmk.
* dUMP => Deoxyuridine. dUMP + H2O <=> Deoxyuridine + Orthophosphate (R02102, EC 3.1.3.5). Catalysed by 5'/3'-nucleotidase: surE.
* Deoxyuridine => dUMP. ATP + Deoxyuridine <=> ADP + dUMP (R02099, EC 2.7.1.21). Catalysed by thymidine kinase: R1T39_07715.
* dTMP => Thymidine. dTMP + H2O <=> Thymidine + Orthophosphate (R01569, EC 3.1.3.5). Catalysed by 5'/3'-nucleotidase: surE.
* Thymidine => dTMP. ATP + Thymidine <=> ADP + dTMP (R01567, EC 2.7.1.21). Catalysed by thymidine kinase: R1T39_07715.
* dTTP => dTMP. dTTP + H2O <=> dTMP + Diphosphate (R11323, EC 3.6.1.9). Catalysed by nucleoside triphosphate diphosphatase: mazG (R1T39_02655).
* UTP => UMP. UTP + H2O <=> UMP + Diphosphate (R00662, EC 3.6.1.9). Catalysed by nucleoside triphosphate diphosphatase: mazG.
* CTP => CMP. CTP + H2O <=> CMP + Diphosphate (R00515, EC 3.6.1.9). Catalysed by nucleoside triphosphate diphosphatase: mazG.
* CMP => Cytidine. CMP + H2O <=> Cytidine + Orthophosphate (R00511, EC 3.1.3.5). Catalysed by 5'/3'-nucleotidase: surE.
* dCDP <=> dCTP. ATP + dCDP <=> ADP + dCTP (R02326, EC 2.7.4.6). Catalysed by nucleoside-diphosphate kinase: ndk.
* dCMP => Deoxycytidine. dCMP + H2O <=> Deoxycytidine + Orthophosphate (R01664, EC 3.1.3.5). Catalysed by 5'/3'-nucleotidase: surE.
* 2'-Deoxy-5-hydroxymethylcytidine-5'-diphosphate => 2'-Deoxy-5-hydroxymethylcytidine-5'-triphosphate. 2'-Deoxy-5-hydroxymethylcytidine-5'-diphosphate + ATP <=> 2'-Deoxy-5-hydroxymethylcytidine-5'-triphosphate + ADP (R00139, EC 2.7.4.6). Catalysed by nucleoside-diphosphate kinase: ndk.
* Deoxycytidine => Deoxyuridine. Deoxycytidine + H2O <=> Deoxyuridine + Ammonia (R02485, EC 3.5.4.5). Catalysed by cytidine deaminase: R1T39_07625.
* Cytidine => Uridine. Cytidine + H2O <=> Uridine + Ammonia (R01878, EC 3.5.4.5). Catalysed by cytidine deaminase: R1T39_07625.
* 2',3'-Cyclic UMP => 3'-UMP. 2',3'-Cyclic UMP + H2O <=> 3'-UMP (R03538, EC 3.1.4.16). Catalysed by 2',3'-cyclic-nucleotide 2'-phosphodiesterase / 3'-nucleotidase: R1T39_01660.
* 3'-UMP => Uridine. 3'-UMP + H2O <=> Uridine + Orthophosphate (R01877, EC 3.1.3.6). Catalysed by 2',3'-cyclic-nucleotide 2'-phosphodiesterase / 3'-nucleotidase: R1T39_01660; 5'/3'-nucleotidase: surE.
* 2',3'-Cyclic CMP => 3'-CMP. 2',3'-Cyclic CMP + H2O <=> 3'-CMP (R03929, EC 3.1.4.16). Catalysed by 2',3'-cyclic-nucleotide 2'-phosphodiesterase / 3'-nucleotidase: R1T39_01660.
* 3'-CMP => Cytidine. 3'-CMP + H2O <=> Cytidine + Orthophosphate (R02370, EC 3.1.3.6). Catalysed by 2',3'-cyclic-nucleotide 2'-phosphodiesterase / 3'-nucleotidase: R1T39_01660; 5'/3'-nucleotidase: surE.

[Modules complete in this genome]
* Pyrimidine degradation, uracil => beta-alanine, thymine => 3-aminoisobutanoate (M00046)
